# Lysine biosynthesis - Nocardia tengchongensis
KEGG pathway ntc00300
Organism: Nocardia tengchongensis (Prokaryotes > Bacteria > Actinomycetota > Nocardia)
Derived from the reference map by orthology, which does not show that the pathway is active here.
Class: Metabolism > Amino acid metabolism

[Lysine biosynthesis, succinyl-DAP pathway, aspartate => lysine (module M00016, partly present)]
1. L-Aspartate => 4-Phospho-L-aspartate. ATP + L-Aspartate <=> ADP + 4-Phospho-L-aspartate (R00480, EC 2.7.2.4). Catalysed by aspartate kinase: KHQ06_07585.
2. 4-Phospho-L-aspartate => L-Aspartate 4-semialdehyde. L-Aspartate 4-semialdehyde + Orthophosphate + NADP+ <=> 4-Phospho-L-aspartate + NADPH + H+ (R02291, EC 1.2.1.11). Catalysed by aspartate-semialdehyde dehydrogenase: KHQ06_07590.
3. L-Aspartate 4-semialdehyde => (2S,4S)-4-Hydroxy-2,3,4,5-tetrahydrodipicolinate. L-Aspartate 4-semialdehyde + Pyruvate <=> (2S,4S)-4-Hydroxy-2,3,4,5-tetrahydrodipicolinate + H2O (R10147, EC 4.3.3.7). Catalysed by 4-hydroxy-tetrahydrodipicolinate synthase: dapA (KHQ06_01245).
4. (2S,4S)-4-Hydroxy-2,3,4,5-tetrahydrodipicolinate => 2,3,4,5-Tetrahydrodipicolinate. 2,3,4,5-Tetrahydrodipicolinate + NAD+ + H2O <=> (2S,4S)-4-Hydroxy-2,3,4,5-tetrahydrodipicolinate + NADH + H+ (R04198, EC 1.17.1.8). Catalysed by 4-hydroxy-tetrahydrodipicolinate reductase: KHQ06_32140. Alternatively: 2,3,4,5-Tetrahydrodipicolinate + NADP+ + H2O <=> (2S,4S)-4-Hydroxy-2,3,4,5-tetrahydrodipicolinate + NADPH + H+ (R04199, EC 1.17.1.8). Catalysed by 4-hydroxy-tetrahydrodipicolinate reductase: KHQ06_32140.
5. 2,3,4,5-Tetrahydrodipicolinate => N-Succinyl-2-L-amino-6-oxoheptanedioate. Succinyl-CoA + 2,3,4,5-Tetrahydrodipicolinate + H2O <=> CoA + N-Succinyl-2-L-amino-6-oxoheptanedioate (R04365, EC 2.3.1.117). Catalysed by 2,3,4,5-tetrahydropyridine-2,6-dicarboxylate N-succinyltransferase: dapD (KHQ06_12160).
6. N-Succinyl-2-L-amino-6-oxoheptanedioate <=> N-Succinyl-LL-2,6-diaminoheptanedioate. N-Succinyl-LL-2,6-diaminoheptanedioate + 2-Oxoglutarate <=> N-Succinyl-2-L-amino-6-oxoheptanedioate + L-Glutamate (R04475, EC 2.6.1.17). Catalysed by N-succinyldiaminopimelate aminotransferase: KHQ06_02885.
7. N-Succinyl-LL-2,6-diaminoheptanedioate => LL-2,6-Diaminoheptanedioate. Reaction R02734. No gene is listed for this step.
8. LL-2,6-Diaminoheptanedioate <=> meso-2,6-Diaminoheptanedioate (R02735, EC 5.1.1.7). Catalysed by diaminopimelate epimerase: KHQ06_31430.
9. meso-2,6-Diaminoheptanedioate => L-Lysine. meso-2,6-Diaminoheptanedioate <=> L-Lysine + CO2 (R00451, EC 4.1.1.20). Catalysed by diaminopimelate decarboxylase: lysA (KHQ06_00135), KHQ06_24885.

[Further reactions]
2-Oxoadipate <=> L-2-Aminoadipate. L-2-Aminoadipate + 2-Oxoglutarate <=> 2-Oxoadipate + L-Glutamate (R01939, EC 2.6.1.39). Catalysed by 2-aminoadipate transaminase: KHQ06_00655.
meso-2,6-Diaminoheptanedioate => UDP-N-acetylmuramoyl-L-alanyl-gamma-D-glutamyl-meso-2,6-diaminopimelate. ATP + UDP-N-acetylmuramoyl-L-alanyl-D-glutamate + meso-2,6-Diaminoheptanedioate <=> ADP + Orthophosphate + UDP-N-acetylmuramoyl-L-alanyl-gamma-D-glutamyl-meso-2,6-diaminopimelate (R02788, EC 6.3.2.13). Catalysed by UDP-N-acetylmuramoyl-L-alanyl-D-glutamate--2,6-diaminopimelate ligase: KHQ06_17670.
UDP-N-acetylmuramoyl-L-alanyl-gamma-D-glutamyl-meso-2,6-diaminopimelate => UDP-N-acetylmuramoyl-L-alanyl-D-glutamyl-6-carboxy-L-lysyl-D-alanyl-D-alanine. ATP + UDP-N-acetylmuramoyl-L-alanyl-gamma-D-glutamyl-meso-2,6-diaminopimelate + D-Alanyl-D-alanine <=> ADP + Orthophosphate + UDP-N-acetylmuramoyl-L-alanyl-D-glutamyl-6-carboxy-L-lysyl-D-alanyl-D-alanine (R04617, EC 6.3.2.10). Catalysed by UDP-N-acetylmuramoyl-tripeptide--D-alanyl-D-alanine ligase: KHQ06_17675.
L-Homoserine <=> L-Aspartate 4-semialdehyde. L-Homoserine + NAD+ <=> L-Aspartate 4-semialdehyde + NADH + H+ (R01773, EC 1.1.1.3). Catalysed by homoserine dehydrogenase: KHQ06_00130.
L-Homoserine <=> L-Aspartate 4-semialdehyde. L-Homoserine + NADP+ <=> L-Aspartate 4-semialdehyde + NADPH + H+ (R01775, EC 1.1.1.3). Catalysed by homoserine dehydrogenase: KHQ06_00130.
